Organism: Galdieria sulphuraria
Source: MapMan bin assignment (Mercator4 X4, Ensembl Plants 39)

Genes assigned to this bin (1):
- Gasu_09200 (adenylylsulfate (APS) reductase, thioredoxin-independent)

MapMan bin: Nutrient uptake > sulfur assimilation > sulfate assimilation > (P)APS reductase
Identifier: 25.2.1.3
Parent bin: Nutrient uptake > sulfur assimilation > sulfate assimilation
